Protein ubiquitination in Fusarium tricinctum

Class: Protein modification. Proteins placed by automatic annotation (unreviewed entries).

Other members. Genes: BKA59DRAFT_247887 (A0A8K0RMX2), BKA59DRAFT_453199 (A0A8K0RZY4), BKA59DRAFT_136086 (A0A8K0S279), BKA59DRAFT_474206 (A0A8K0S2B2), BKA59DRAFT_79669 (A0A8K0S2W2), BKA59DRAFT_472285 (A0A8K0S475), BKA59DRAFT_540487 (A0A8K0S892), BKA59DRAFT_75940 (A0A8K0S8B1), BKA59DRAFT_489192 (A0A8K0S9C6), BKA59DRAFT_448889 (A0A8K0SD37), BKA59DRAFT_305675 (A0A8K0W8L9), BKA59DRAFT_556772 (A0A8K0WA64), BKA59DRAFT_228877 (A0A8K0WA91), BKA59DRAFT_389420 (A0A8K0WG10), BKA59DRAFT_389919 (A0A8K0WGD3), BKA59DRAFT_540057 (A0A8K0WI16)
